7-cyano-7-deazaguanine biosynthesis in Saccharothrix syringae

Class: Purine metabolism. Proteins placed by automatic annotation (unreviewed entries).

Member: 6-carboxytetrahydropterin synthase (EC 4.1.2.50). Genes: EKG83_05515 (A0A5Q0HCK5)
  7,8-dihydroneopterin 3'-triphosphate + H2O = 6-carboxy-5,6,7,8-tetrahydropterin + triphosphate + acetaldehyde + 2 H(+) [RHEA:27966]
